# Coenzyme metabolism > chlorophyll metabolism > chlorophyll homeostasis

Organism: Digitaria exilis
Source: MapMan bin assignment (PLAZA 5.0)

Coenzyme metabolism > chlorophyll metabolism > chlorophyll homeostasis > regulatory factor (BCM) (2):
Dexi7A01G0012600 Dexi7B01G0013360

Identifier: 7.13.3
Parent bin: Coenzyme metabolism > chlorophyll metabolism
Child terms with annotated genes: Coenzyme metabolism > chlorophyll metabolism > chlorophyll homeostasis > regulatory factor (BCM) (2)
